Glutathione biosynthesis in Aerophototrophica crusticola

Class: Sulfur metabolism. Proteins placed by automatic annotation (unreviewed entries).

Sub-pathway: glutathione from L-cysteine and L-glutamate
Step 2 of 2: glutathione synthase (EC 6.3.2.3). Genes: gshB (HHL28_15780, A0A858RA31)
  gamma-L-glutamyl-L-cysteine + glycine + ATP = glutathione + ADP + phosphate + H(+) [RHEA:13557]
